valine degradation I

Organism: Streptococcus pneumoniae D39
Source: SPNE373153Cyc 17.0 (computationally predicted pathway/genome database)

Identifier: VALDEG-PWY
Pathway class: Valine Degradation
Evidence: computational

Reaction steps:
1. L-valine + 2-oxoglutarate <=> L-glutamate + 3-methyl-2-oxobutanoate (EC 2.6.1.42; BRANCHED-CHAINAMINOTRANSFERVAL-RXN)
   enzyme: branched-chain amino acid aminotransferase, encoded by ilvE (SPD_0749); located in cytoplasm
2. 3-methyl-2-oxobutanoate + coenzyme A + NAD+ => isobutanoyl-CoA + CO2 + NADH (EC 1.2.1.25; 1.2.1.25-RXN)
   enzyme: 2-oxoisovalerate dehydrogenase, encoded by SPD_1027; located in cytoplasm; evidence: computational, PMID 15189570
3. H+ + isobutanoyl-CoA + FAD => methylacrylyl-CoA + FADH2 (EC 1.3.8; MEPROPCOA-FAD-RXN)
   no enzyme is linked to this step in the database
4. methylacrylyl-CoA + H2O => (S)-3-hydroxy-isobutanoyl-CoA (EC 4.2.1.17; METHYLACYLYLCOA-HYDROXY-RXN)
   enzyme: enoyl-CoA hydratase, encoded by SPD_0378; located in cytoplasm
5. (S)-3-hydroxy-isobutanoyl-CoA + H2O => (S)-3-hydroxy-isobutanoate + H+ + coenzyme A (EC 3.1.2.4; 3-HYDROXYISOBUTYRYL-COA-HYDROLASE-RXN)
   enzyme: 3-hydroxyisobutyryl-CoA hydrolase, encoded by SPD_0378; located in cytoplasm; evidence: computational, PMID 15189570
6. (S)-3-hydroxy-isobutanoate + NAD+ => H+ + NADH + (S)-methylmalonate-semialdehyde (EC 1.1.1.31; 3-HYDROXYISOBUTYRATE-DEHYDROGENASE-RXN)
   no enzyme is linked to this step in the database
7. (S)-methylmalonate-semialdehyde + coenzyme A + NAD+ + H2O => propanoyl-CoA + bicarbonate + NADH + H+ (EC 1.2.1.27; RXN-11213)
   enzyme: methylmalonate-semialdehyde dehydrogenase, encoded by gapN (SPD_1004); located in cytoplasm; evidence: computational, PMID 15189570
8. L-glutamate + (S)-methylmalonate-semialdehyde <=> 2-oxoglutarate + (S)-3-amino-2-methylpropanoate (EC 2.6.1.22; 2.6.1.22-RXN)
   no enzyme is linked to this step in the database
   follows step 6

Genes (4): ilvE, SPD_1027, SPD_0378, gapN
